CTP biosynthesis via de novo pathway in Candidatus Endomicrobiellum trichonymphae

Class: Pyrimidine metabolism. Proteins placed by automatic annotation (unreviewed entries).

Sub-pathway: UDP from UMP (UMPK route)
Step 1 of 1: UMP kinase (EC 2.7.4.22). Genes: pyrH (TGRD_400, B1H055), pyrH (ATZ36_07250, A0A1E5IHB2), pyrH (ATZ36_06110, A0A1E5IHZ1), pyrH (ATZ36_15950, A0A1E5IKY7)
  UMP + ATP = UDP + ADP [RHEA:24400]

Sub-pathway: CTP from UDP
Step 2 of 2: CTP synthase (glutamine hydrolyzing) (EC 6.3.4.2). Genes: pyrG (ATZ36_16660, A0A1E5IKG1)
  UTP + L-glutamine + ATP + H2O = CTP + L-glutamate + ADP + phosphate + 2 H(+) [RHEA:26426]
  L-glutamine + H2O = L-glutamate + NH4(+) [RHEA:15889]
  UTP + NH4(+) + ATP = CTP + ADP + phosphate + 2 H(+) [RHEA:16597]
Step 2 of 2: CTP synthase (glutamine hydrolyzing) (EC 6.3.4.2). Genes: pyrG (TGRD_257, B1GZQ9), pyrG (ATZ36_04630, A0A1E5IJS9)
  UTP + L-glutamine + ATP + H2O = CTP + L-glutamate + ADP + phosphate + 2 H(+) [RHEA:26426]
  UTP + NH4(+) + ATP = CTP + ADP + phosphate + 2 H(+) [RHEA:16597]
  L-glutamine + H2O = L-glutamate + NH4(+) [RHEA:15889]

Not placed at a step:
Other members. Genes: ATZ36_07235 (A0A1E5IHB0)
